A KEGG organism pathway
Organism: Endozoicomonas montiporae (Prokaryotes > Bacteria > other Gammaproteobacteria > Endozoicomonas)
Projected from a reference pathway through KEGG orthologs, so not all of it need apply to this organism.

Reactions
- Propenoyl-CoA <=> 3-Hydroxypropionyl-CoA. 3-Hydroxypropionyl-CoA <=> Propenoyl-CoA + H2O (R03045, EC 4.2.1.17). Catalysed by 3-hydroxyacyl-CoA dehydrogenase / enoyl-CoA hydratase / 3-hydroxybutyryl-CoA epimerase / enoyl-CoA isomerase: fadB (EZMO1_2657).
- 3-Oxopropanoate => Acetyl-CoA. 3-Oxopropanoate + CoA + NAD+ <=> Acetyl-CoA + CO2 + NADH + H+ (R00705, EC 1.2.1.18, 1.2.1.27). Catalysed by malonate-semialdehyde dehydrogenase (acetylating) / methylmalonate-semialdehyde dehydrogenase: mmsA (EZMO1_2523).
- 3-Oxopropanoate => Acetyl-CoA. 3-Oxopropanoate + CoA + NADP+ <=> Acetyl-CoA + CO2 + NADPH + H+ (R00706, EC 1.2.1.18). Catalysed by malonate-semialdehyde dehydrogenase (acetylating) / methylmalonate-semialdehyde dehydrogenase: mmsA.
- beta-Alanine => Pantothenate. ATP + (R)-Pantoate + beta-Alanine <=> AMP + Diphosphate + Pantothenate (R02473, EC 6.3.2.1). Catalysed by pantoate--beta-alanine ligase: panC (EZMO1_4674).
- 5,6-Dihydrouracil <=> Uracil. 5,6-Dihydrouracil + NAD+ <=> Uracil + NADH + H+ (R00977, EC 1.3.1.1). Catalysed by dihydropyrimidine dehydrogenase (NAD+) subunit PreT: preT (EZMO1_0355); dihydropyrimidine dehydrogenase (NAD+) subunit PreA: preA (EZMO1_0354).
- 5,6-Dihydrouracil <=> 3-Ureidopropionate. 5,6-Dihydrouracil + H2O <=> 3-Ureidopropionate (R02269, EC 3.5.2.2). Catalysed by dihydropyrimidinase: phyDA (EZMO1_3720).

The pathway described above: beta-Alanine metabolism - Endozoicomonas montiporae
KEGG pathway emp00410
Class: Metabolism > Metabolism of other amino acids
